One subsystem of EMBL GEMs Alteribacillus persepolensis DSM 21632, a genome-scale metabolic model of Alteribacillus persepolensis DSM 21632: 15 reactions and 18 genes.
The model file names no subsystems; reactions are grouped by the subsystem or pathway that their identifiers have in BiGG, VMH, KEGG or MetaCyc, so a group may be only a fragment of its pathway.

1. Glycerol-3-phosphate dehydrogenase (ubiquinone-8)
   Glycerol 3-phosphate + Ubiquinone-8 → Dihydroxyacetone phosphate + Ubiquinol-8  (cytosol)
   Genes: WP_091276589.1

2. Glycerol-3-phosphate dehydrogenase (menaquinone-8)
   Glycerol 3-phosphate + Menaquinone 8 → Dihydroxyacetone phosphate + Menaquinol 8  (cytosol)
   Genes: WP_091276589.1

3. Glucose dehydrogenase (ubiquinone-8 as acceptor) (periplasm)
   Ubiquinone-8 [cytosol] + D-Glucose [periplasm] + H2O [periplasm] → Ubiquinol-8 [cytosol] + D-Gluconate [periplasm] + H+ [periplasm]
   Genes: WP_091272129.1

4. L-Lactate dehydrogenase (ubiquinone), EC 1.1.2.3
   L-Lactate + Ubiquinone-8 → Pyruvate + Ubiquinol-8  (cytosol)
   Genes: WP_091274208.1 and WP_091274211.1 and WP_091274214.1

5. L-Lactate dehydrogenase (menaquinone), EC 1.1.2.3
   L-Lactate + Menaquinone 8 → Menaquinol 8 + Pyruvate  (cytosol)
   Genes: WP_091274208.1 and WP_091274211.1 and WP_091274214.1

6. NADH dehydrogenase (menaquinone-8 & 0 protons)
   H+ + Menaquinone 8 + NADH → Menaquinol 8 + NAD+  (cytosol)
   Genes: WP_091274636.1

7. NADPH Quinone Reductase (Ubiquinone-8)
   H+ + NADPH + Ubiquinone-8 → NADP+ + Ubiquinol-8  (cytosol)
   Genes: WP_091270653.1 or WP_091277005.1

8. NADPH Quinone Reductase (Menaquinone-8)
   H+ + Menaquinone 8 + NADPH → Menaquinol 8 + NADP+  (cytosol)
   Genes: WP_091274636.1 or WP_091277005.1

9. NAD transhydrogenase, EC 1.6.1.3
   NAD+ + NADPH → NADH + NADP+  (cytosol)
   Genes: WP_091273007.1

10. Nitrite Reductase (NADH), EC 1.7.1.4
   5 H+ + 3 NADH + Nitrite → 2 H2O + 3 NAD+ + Ammonium  (cytosol)
   Genes: WP_091273775.1 and WP_091273777.1

11. QRr
   H+ + NADPH + Ubiquinone → NADP+ + Ubiquinol  (cytosol)
   Genes: WP_091272062.1

12. Thioredoxin reductase (NADPH), EC 1.8.1.9
   H+ + NADPH + Oxidized thioredoxin → NADP+ + Reduced thioredoxin  (cytosol)
   Genes: WP_091270621.1 or WP_091270952.1 or WP_091271329.1 or WP_091271481.1 or WP_091276371.1 or WP_091277026.1

13. Glycerol-3-phosphate dehydrogenase (demethylmenaquinone-8), EC 1.1.99.5
   2-Demethylmenaquinone 8 + Glycerol 3-phosphate → 2-Demethylmenaquinol 8 + Dihydroxyacetone phosphate  (cytosol)
   Genes: WP_091276589.1

14. Trimethylamine N-oxide reductase (demethylmenaquinol 8)
   2-Demethylmenaquinol 8 [cytosol] + H+ [extracellular space] + Trimethylamine N-oxide [extracellular space] → 2-Demethylmenaquinone 8 [cytosol] + H2O [extracellular space] + Trimethylamine [extracellular space]

15. NADPH Quinone Reductase (2-Demethylmenaquinone-8)
   2-Demethylmenaquinone 8 + H+ + NADPH → 2-Demethylmenaquinol 8 + NADP+  (cytosol)
   Genes: WP_091277005.1

Genes: WP_091276589.1, WP_091272129.1, WP_091274208.1, WP_091274211.1, WP_091274214.1, WP_091274636.1, WP_091270653.1, WP_091277005.1, WP_091273007.1, WP_091273775.1, WP_091273777.1, WP_091272062.1, WP_091270621.1, WP_091270952.1, WP_091271329.1, WP_091271481.1, WP_091276371.1, WP_091277026.1

Subsystem: Oxidative Phosphorylation